Organism: Solirubrobacter pauli. Proteins placed by automatic annotation (unreviewed entries).

Sub-pathway: selenocysteinyl-tRNA(Sec) from L-seryl-tRNA(Sec) (bacterial route)
Step 1 of 1: L-seryl-tRNA(Sec) selenium transferase (EC 2.9.1.1). Genes: selA (C8N24_2673, A0A660LCM8)
  L-seryl-tRNA(Sec) + selenophosphate + H(+) = L-selenocysteinyl-tRNA(Sec) + phosphate [RHEA:22728]

Pathway: selenocysteinyl-tRNA(Sec) biosynthesis (aminoacyl-trna biosynthesis) in Solirubrobacter pauli.
